Organism: Elaeis guineensis
Source: OilpalmCyc enzyme list, placed on PMN pathways by enzyme name (computationally predicted pathway/genome database)

Reactions in order:
1. (3S)-2,3-epoxy-2,3-dihydrosqualene => β-amyrin (EC 5.4.99.39)
   no enzyme is linked to this step in the database
2. (3S)-2,3-epoxy-2,3-dihydrosqualene => cycloartenol (EC 5.4.99.8)
   enzyme: cycloartenol synthase, encoded by p5.00_sc00217_p0028, p5.00_sc00217_p0029, p5.00_sc00077_p0024, p5.00_sc00077_p0026, p5.00_sc00077_p0027, p5.00_sc00300_p0001

Genes (6): p5.00_sc00217_p0028, p5.00_sc00217_p0029, p5.00_sc00077_p0024, p5.00_sc00077_p0026, p5.00_sc00077_p0027, p5.00_sc00300_p0001

Pathway name: avenacin biosynthesis, initial reactions

Identifier: PWY-6115
Pathway class: Triterpenoid Biosynthesis
Linked pathways: cycloartenol -> phytosterol biosynthesis (plants); (3S)-2,3-epoxy-2,3-dihydrosqualene -> epoxysqualene biosynthesis
Evidence in the reference record: computational

Summary (from the reference record of this pathway):
avenacin is a antifungal saponins in which the aglycones are β-amyrin-derived pentacyclic triterpenoids esterified with either N-methylanthranilic acid or benzoic acid, and the sugar unit is a branched trisaccharide. They are found exclusively in Avena oat roots and have been implicated in the resistance of Avena seedlings to the fungal soil pathogen Gaeumannomyces graminis var. tritici, the causal agent of `take-all' disease of wheat and barley. The pentacyclic triterpenoid part of the avenacins, in common with the tetracyclic triterpenoid ring system of the phytosterols and their conjugates, is formed from mevalonic acid by way of isopentenyl diphosphate, farnesyl diphosphate and 2,3-oxidosqualene. The avenacin and phytosterol pathways then diverge with the cyclization of (3S)-2,3-epoxy-2,3-dihydrosqualene to form the β-amyrin needed for avenacin biosynthesis and the cycloartenol needed for phytosterol biosynthesis. The formation of avenacin from β-amyrin requires: (i) extensive oxyfunctionalization of the pentacyclic triterpenoid nucleus of b- amyrin, (ii) esterification of the partly or fully functionalized β-amyrin nucleus with either N-methylanthranilic acid, avenacin A-1 and B-1 or benzoic acid avenacin A-2 and B-2 [PMID 10872206].
